Organism: Zosterops hypoxanthus. Proteins placed by automatic annotation (unreviewed entries).

Member: protein xylosyltransferase (EC 2.4.2.26). Genes: Xylt1 (ZOSHYP_R03716, A0A7L2KFS6)
  L-seryl-[protein] + UDP-alpha-D-xylose = 3-O-(beta-D-xylosyl)-L-seryl-[protein] + UDP + H(+) [RHEA:50192]

Pathway: chondroitin sulfate biosynthesis (glycan metabolism) in Zosterops hypoxanthus.
